Organism: Solanum lycopersicum
Source: MapMan bin assignment (PLAZA 5.0)

Nuclear pore complex (39):
- LOC100736471 (ubiquitin-protein ligase-like protein)
- LOC101245750 (nuclear pore complex protein NUP98A)
- LOC101246934 (nuclear pore complex protein NUP50A)
- LOC101246938 (nuclear pore complex protein NUP155)
- LOC101247869 (protein RAE1)
- LOC101248860 (nuclear pore complex protein NUP50A)
- LOC101252300 (nuclear pore complex protein NUP43)
- LOC101253396 (nuclear pore complex protein NUP133)
- LOC101253512 (nuclear pore complex protein NUP85)
- LOC101253565 (nuclear pore complex protein NUP54)
- LOC101255050 (nuclear pore complex protein NUP58)
- LOC101255767 (zinc finger CCCH domain-containing protein 16)
- LOC101260108 (nuclear pore complex protein GP210)
- LOC101260210 (nuclear pore complex protein NUP107)
- LOC101260798 (nuclear pore complex protein NUP205)
- LOC101261437 (protein SEH1)
- LOC101262406 (nuclear pore complex protein NUP93A)
- LOC101264859 (nucleoporin-like protein)
- LOC101265714 (uncharacterized LOC101265714)
- LOC101267283 (nuclear pore complex protein NUP1)
- LOC104644288 (nuclear pore complex protein NUP98A-like)
- LOC112940596 (aladin-like)
- Solyc01g102540.3
- Solyc02g032380.3
- Solyc02g032450.3
- Solyc02g032480.3
- Solyc02g093330.4
- Solyc03g117120.4
- Solyc03g120880.4
- Solyc04g054170.4
- Solyc05g055110.4
- Solyc06g053570.2
- Solyc08g016808.1
- Solyc08g036600.3
- Solyc11g008110.1
- Solyc11g008120.3
- Solyc11g020180.3
- Solyc11g020190.1
- Solyc11g039880.2

Cargo receptor activities (24):
LOC101250741, LOC101252925, Solyc08g074460.3, Xpo1, Solyc12g027580.3, LOC101246715, Solyc09g005130.4, LOC101257502, LOC101260377, LOC101262450, LOC101255034, Solyc03g122370.4, LOC101262148, LOC101246483, LOC101261940, Solyc06g052030.3, LOC101253727, LOC101263498, Kap-alpha1, LOC101246063, Solyc09g005010.4, Solyc02g094610.1, LOC101250250, LOC101251047

GTPase (2):
RAN1, RAN2A

Ran-activating (2):
- LOC101256036 (RAN GTPase-activating protein 1)
- LOC101248044 (RAN GTPase-activating protein 2)

Ran-activation accessory (2):
- LOC101255209 (ran-binding protein 1 homolog b)
- RanBP1 (Ran binding protein-1)

RanGDP-specific nuclear import factor (4):
LOC101248576, LOC101261285, LOC101266683, LOC101247185

MapMan bin: Protein translocation > nucleus > nucleocytoplasmic transport
Identifier: 23.5.1
Parent bin: Protein translocation > nucleus
Child terms with annotated genes: Protein translocation > nucleus > nucleocytoplasmic transport > nuclear pore complex (NPC) (39); Protein translocation > nucleus > nucleocytoplasmic transport > cargo receptor activities (24); Protein translocation > nucleus > nucleocytoplasmic transport > GTPase (Ran) (2); Protein translocation > nucleus > nucleocytoplasmic transport > Ran-activating protein (Ran-GAP) (2); Protein translocation > nucleus > nucleocytoplasmic transport > Ran-activation accessory protein (RanBP1) (2); Protein translocation > nucleus > nucleocytoplasmic transport > RanGDP-specific nuclear import factor (NTF2) (4)
